Aminoacyl-tRNA synthetases in Natribaculum luteum IBRC-M 10912

Genome GCF_023008545.1 (Euryarchaeota); 21 of 26 orthologous groups present.

- AlaS, Alanyl-tRNA synthetase (COG0013; EC 6.1.1.7): MU558_RS01670 (WP_246971405.1, 407 aa), MU558_RS07365 (WP_246973546.1, 924 aa)
  tRNA(Ala) + L-alanine + ATP = L-alanyl-tRNA(Ala) + AMP + diphosphate
- AsnS, Aspartyl/asparaginyl-tRNA synthetase (COG0017; EC 6.1.1.22): MU558_RS12075 (WP_246966523.1, 434 aa)
  tRNA(Asn) + L-asparagine + ATP = L-asparaginyl-tRNA(Asn) + AMP + diphosphate + H(+)
- ArgS, Arginyl-tRNA synthetase (COG0018; EC 6.1.1.19): MU558_RS05560 (WP_246972700.1, 592 aa)
  tRNA(Arg) + L-arginine + ATP = L-arginyl-tRNA(Arg) + AMP + diphosphate
- CysS, Cysteinyl-tRNA synthetase (COG0215; EC 6.1.1.16): MU558_RS14925 (WP_246967912.1, 494 aa)
  tRNA(Cys) + L-cysteine + ATP = L-cysteinyl-tRNA(Cys) + AMP + diphosphate
- GatA, Asp-tRNAAsn/Glu-tRNAGln amidotransferase A subunit or related amidase (COG0154; EC 6.3.5.7): MU558_RS00285 (WP_246970874.1, 500 aa), MU558_RS16440 (WP_246969156.1, 422 aa), MU558_RS21595 (WP_246975446.1, 488 aa)
  L-glutamyl-tRNA(Gln) + L-glutamine + ATP + H2O = L-glutaminyl-tRNA(Gln) + L-glutamate + ADP + phosphate + H(+)
- GatB, Asp-tRNAAsn/Glu-tRNAGln amidotransferase B subunit (COG0064): MU558_RS11810 (WP_246966475.1, 494 aa)
- GatC, Asp-tRNAAsn/Glu-tRNAGln amidotransferase C subunit (COG0721): MU558_RS16435 (WP_246969153.1, 92 aa)
- GRS1, Glycyl-tRNA synthetase (COG0423; EC 6.1.1.14): MU558_RS08215 (WP_246974092.1, 584 aa)
  tRNA(Gly) + glycine + ATP = glycyl-tRNA(Gly) + AMP + diphosphate
- HisS, Histidyl-tRNA synthetase (COG0124; EC 6.1.1.21): MU558_RS09665 (WP_246965960.1, 433 aa)
  tRNA(His) + L-histidine + ATP = L-histidyl-tRNA(His) + AMP + diphosphate + H(+)
- IleS, Isoleucyl-tRNA synthetase (COG0060; EC 6.1.1.5): MU558_RS06865 (WP_246973268.1, 1063 aa)
  tRNA(Ile) + L-isoleucine + ATP = L-isoleucyl-tRNA(Ile) + AMP + diphosphate
- LeuS, Leucyl-tRNA synthetase (COG0495; EC 6.1.1.4): MU558_RS08730 (WP_246974370.1, 946 aa), MU558_RS12350 (WP_246966576.1, 875 aa)
  tRNA(Leu) + L-leucine + ATP = L-leucyl-tRNA(Leu) + AMP + diphosphate
- LysS, Lysyl-tRNA synthetase (class I) (COG1384; EC 6.1.1.6): MU558_RS09620 (WP_246965947.1, 560 aa)
  tRNA(Lys) + L-lysine + ATP = L-lysyl-tRNA(Lys) + AMP + diphosphate
- MetG, Methionyl-tRNA synthetase (COG0143; EC 6.1.1.10): MU558_RS11535 (WP_246966421.1, 696 aa)
  tRNA(Met) + L-methionine + ATP = L-methionyl-tRNA(Met) + AMP + diphosphate
- PheS, Phenylalanyl-tRNA synthetase alpha subunit (COG0016; EC 6.1.1.20): MU558_RS08780 (WP_246974392.1, 504 aa)
  tRNA(Phe) + L-phenylalanine + ATP = L-phenylalanyl-tRNA(Phe) + AMP + diphosphate + H(+)
- PheT, Phenylalanyl-tRNA synthetase beta subunit (COG0072; EC 6.1.1.20): MU558_RS08775 (WP_246974390.1, 587 aa)
  tRNA(Phe) + L-phenylalanine + ATP = L-phenylalanyl-tRNA(Phe) + AMP + diphosphate + H(+)
- ProS, Prolyl-tRNA synthetase (COG0442; EC 6.1.1.15): MU558_RS02625 (WP_246971719.1, 495 aa)
  tRNA(Pro) + L-proline + ATP = L-prolyl-tRNA(Pro) + AMP + diphosphate
- SerS, Seryl-tRNA synthetase (COG0172; EC 6.1.1.11): MU558_RS06240 (WP_246972966.1, 459 aa)
  (1) tRNA(Ser) + L-serine + ATP = L-seryl-tRNA(Ser) + AMP + diphosphate + H(+). (2) tRNA(Sec) + L-serine + ATP = L-seryl-tRNA(Sec) + AMP + diphosphate + H(+)
- TrpS, Tryptophanyl-tRNA synthetase (COG0180; EC 6.1.1.2): MU558_RS06165 (WP_246972931.1, 537 aa), MU558_RS08690 (WP_246974356.1, 397 aa)
  tRNA(Trp) + L-tryptophan + ATP = L-tryptophyl-tRNA(Trp) + AMP + diphosphate + H(+)
- TyrS, Tyrosyl-tRNA synthetase (COG0162; EC 6.1.1.1): MU558_RS13770 (WP_246967063.1, 331 aa)
  tRNA(Tyr) + L-tyrosine + ATP = L-tyrosyl-tRNA(Tyr) + AMP + diphosphate + H(+)
- ThrS, Threonyl-tRNA synthetase (COG0441; EC 6.1.1.3): MU558_RS02285 (WP_246971620.1, 647 aa)
  tRNA(Thr) + L-threonine + ATP = L-threonyl-tRNA(Thr) + AMP + diphosphate + H(+)
- ValS, Valyl-tRNA synthetase (COG0525; EC 6.1.1.9): MU558_RS02995 (WP_246971843.1, 929 aa)
  tRNA(Val) + L-valine + ATP = L-valyl-tRNA(Val) + AMP + diphosphate
Not found in this genome: AspS (COG0173), GlyS (COG0751), GlyQ (COG0752), LysU (COG1190), SepRS (COG2024)
